XMP biosynthesis via de novo pathway in Candidatus Methylomirabilis limnetica

Class: Purine metabolism. Proteins placed by automatic annotation (unreviewed entries).

Sub-pathway: XMP from IMP
Step 1 of 1: IMP dehydrogenase (EC 1.1.1.205). Genes: guaB (CLG94_11405, A0A2T4TVE5)
  IMP + NAD(+) + H2O = XMP + NADH + H(+) [RHEA:11708]
